Organism: Halobacillus alkaliphilus. Proteins placed by automatic annotation (unreviewed entries).

Member: glucose-1-phosphate adenylyltransferase (EC 2.7.7.27). Genes: glgC (SAMN05216353_1348, A0A1I2QVE3)
  alpha-D-glucose 1-phosphate + ATP + H(+) = ADP-alpha-D-glucose + diphosphate [RHEA:12120]
Member: starch synthase (EC 2.4.1.21). Genes: glgA (SAMN05216353_1346, A0A1I2QT39)
  [(1->4)-alpha-D-glucosyl](n) + ADP-alpha-D-glucose = [(1->4)-alpha-D-glucosyl](n+1) + ADP + H(+) [RHEA:18189]
Other members. Genes: glgB (SAMN05216353_1349, A0A1I2QTH2)

Pathway: glycogen biosynthesis (glycan biosynthesis) in Halobacillus alkaliphilus.
